Pentose phosphate pathway in Thermococcus barophilus MP
Subsystem of KBase model GCF_000151105.2, a genome-scale metabolic model of Thermococcus barophilus MP. It holds 8 reactions and 9 genes.
The model file names no subsystems; reactions are grouped by the subsystem or pathway that their identifiers have in BiGG, VMH, KEGG or MetaCyc, so a group may be only a fragment of its pathway.

- ATP + D-Ribose <=> ADP + H+ + ribose-5-phosphate in the cytosol. ATP:D-ribose 5-phosphotransferase (EC 2.7.1.15), encoded by TERMP_RS07655 and TERMP_RS09455. KEGG R01051.
- ribose-5-phosphate <=> D-Ribulose5-phosphate in the cytosol. D-ribose-5-phosphate aldose-ketose-isomerase (EC 5.3.1.6), encoded by rpiA. KEGG R01056.
- Formaldehyde + D-Ribulose5-phosphate <=> D-arabino-6-Phospho-hex-3-ulose in the cytosol. D-arabino-hex-3-ulose-6-phosphate formaldehyde-lyase (D-ribulose-5-phosphate-forming) (EC 4.1.2.43), encoded by hxlAB. KEGG R05338.
- ATP + ribose-5-phosphate <=> AMP + H+ + PRPP in the cytosol. ATP:D-ribose-5-phosphate diphosphotransferase (EC 2.7.6.1), encoded by TERMP_RS04665. KEGG R01049.
- Glyceraldehyde3-phosphate + Sedoheptulose7-phosphate <=> ribose-5-phosphate + D-Xylulose5-phosphate in the cytosol. Sedoheptulose-7-phosphate:D-glyceraldehyde-3-phosphate glycolaldehyde transferase (EC 2.2.1.1), encoded by TERMP_RS02095 or TERMP_RS02090. KEGG R01641.
- ATP + 2-keto-3-deoxygluconate <=> ADP + H+ + 2-Keto-3-deoxy-6-phosphogluconate in the cytosol. ATP:2-dehydro-3-deoxy-D-gluconate 6-phosphotransferase (EC 2.7.1.178, 2.7.1.45), encoded by TERMP_RS00100. KEGG R01541.
- deoxyribose-5-phosphate <=> Acetaldehyde + Glyceraldehyde3-phosphate in the cytosol. 2-deoxy-D-ribose-5-phosphate acetaldehyde-lyase (D-glyceraldehyde-3-phosphate-forming) (EC 4.1.2.4), encoded by deoC. KEGG R01066.
- ADP + H+ + deoxyribose-5-phosphate <=> ATP + Thyminose in the cytosol. Deoxyribokinase (EC 2.7.1.15), encoded by TERMP_RS07655 and TERMP_RS09455. KEGG R02750.

Genes: rpiA, TERMP_RS07655, TERMP_RS09455, TERMP_RS00100, hxlAB, deoC, TERMP_RS04665, TERMP_RS02095, TERMP_RS02090